# Base excision repair - Gottfriedia acidiceleris
KEGG pathway gaj03410
Organism: Gottfriedia acidiceleris (Prokaryotes > Bacteria > Bacilli > Gottfriedia)
Derived from the reference map by orthology, which does not show that the pathway is active here.
Class: Genetic Information Processing > Replication and repair

[Genes]
- nth (MY490_09230): endonuclease III [K10773; EC 3.2.2.-, 4.2.99.18]
- MY490_21535: uracil-DNA glycosylase [K03648; EC 3.2.2.27]
- mutY (MY490_03285): A/G-specific adenine glycosylase [K03575; EC 3.2.2.31]
- MY490_18270: DNA-3-methyladenine glycosylase [K03652; EC 3.2.2.21]
- mutM (MY490_04605): DNA-formamidopyrimidine glycosylase [K10563; EC 3.2.2.23, 4.2.99.18]
- MY490_02605: DNA-3-methyladenine glycosylase [K01247; EC 3.2.2.21]
- MY490_17590: DNA-3-methyladenine glycosylase [K01247; EC 3.2.2.21]
- MY490_10240: exodeoxyribonuclease III [K01142; EC 3.1.11.2]
- MY490_07370: deoxyribonuclease IV [K01151; EC 3.1.21.2]
- polA (MY490_04600): DNA polymerase I [K02335; EC 2.7.7.7]
- recJ (MY490_05500): single-stranded-DNA-specific exonuclease RecJ [K07462; EC 3.1.-.-]
- MY490_10090: DHH family phosphoesterase [K07462; EC 3.1.-.-]
- ligA (MY490_01690): NAD-dependent DNA ligase LigA [K01972; EC 6.5.1.2]
